Ligand: IL25
Organism: Bos taurus

Receptors in cell-cell communication lists:
- IL17RA: listed by ConnectomeDB2025; inferred from the human pair; PMID 11058597
- IL17RB: listed by ConnectomeDB2025; inferred from the human pair; PMID 11058597